# Phototransduction - fly - Salvelinus namaycush (lake trout)
KEGG pathway snh04745
Organism: Salvelinus namaycush (lake trout) (Eukaryotes > Animals > Fishes > other Teleostei)
The steps and any description are KEGG's general ones. This genome's genes are matched to them by orthology.
Class: Organismal Systems > Sensory system

## Interactions and regulation (reference wiring, genes placed by orthology)
- Key: -> activation, -| inhibition, => induced expression, =| repressed expression, --- binding, -+- dissociation, ..> indirect effect, -/- lost interaction, ... state change.
- calm2a group (calm2a, calm3a, calml4b, 120019181 [CALM], 120021390 [CALM], 120023175 [CALM], 120024558 [CALM], 120028860 [CALM], 120046500 [CALM], 120049836 [CALM], 120049929 [CALM], 120057231 [CALM], 120060408 [CALM], 120065590 [CALM]) --- myo3a/myo3b
- myo3a/myo3b --- 120038727 [ACTB_G1] group (120038727 [ACTB_G1], 120041380 [ACTB_G1], 120042723 [ACTB_G1], 120043634 [ACTB_G1])
- 120025440 [GNAQ] group (120025440 [GNAQ], 120044949 [GNAQ], 120050950 [GNAQ], 120063082 [GNAQ]) -> plcb2 group (plcb2, plcb3, 120019373 [PLCB], 120019374 [PLCB], 120023250 [PLCB], 120023930 [PLCB], 120024510 [PLCB], 120043354 [PLCB], 120060363 [PLCB])
- plcb2 group -> Diacylglycerol; D-myo-Inositol 1,4,5-trisphosphate
- Diacylglycerol -> 120032664 [PRKCA]/120065642 [PRKCA]
- D-myo-Inositol 1,4,5-trisphosphate -> 120060148 [ITPR1]/120065278 [ITPR1]
- Calcium cation -> 120032664 [PRKCA]/120065642 [PRKCA]
- Calcium cation --- calm2a group

## Genes
- 120020946: beta-adrenergic receptor kinase 2 isoform X1 [K00910; EC 2.7.11.15]
- 120026183: beta-adrenergic receptor kinase 2-like [K00910; EC 2.7.11.15]
- calm2a (120017554): calmodulin 2a (phosphorylase kinase, delta) [K02183]
- calm3a (120018404): calmodulin 3a (phosphorylase kinase, delta) [K02183]
- 120019181: calmodulin-1 [K02183]
- 120021390: calmodulin-1 isoform X1 [K02183]
- 120023175: calmodulin-1 [K02183]
- 120024558: calmodulin-1 [K02183]
- 120028860: calmodulin-1 [K02183]
- 120046500: calmodulin-1 [K02183]
- 120049836: calmodulin-like protein 4 isoform X1 [K02183]
- 120049929: calmodulin-like protein 4 isoform X1 [K02183]
- 120057231: calmodulin-1 [K02183]
- 120060408: calmodulin-1 [K02183]
- 120065590: calglandulin-like [K02183]
- calml4b (120066611): calmodulin-like protein 4 [K02183]
- 120032664: protein kinase C alpha type-like [K02677; EC 2.7.11.13]
- 120065642: protein kinase C alpha type [K02677; EC 2.7.11.13]
- 120017633: calcium/calmodulin-dependent protein kinase type II subunit gamma isoform X1 [K04515; EC 2.7.11.17]
- 120020925: calcium/calmodulin-dependent protein kinase type II subunit beta-like [K04515; EC 2.7.11.17]
- 120021507: calcium/calmodulin-dependent protein kinase type II subunit alpha-like isoform X1 [K04515; EC 2.7.11.17]
- 120026217: calcium/calmodulin-dependent protein kinase type II subunit beta-like [K04515; EC 2.7.11.17]
- 120030077: calcium/calmodulin-dependent protein kinase type II subunit gamma-like isoform X1 [K04515; EC 2.7.11.17]
- 120030240: calcium/calmodulin-dependent protein kinase type II subunit delta isoform X1 [K04515; EC 2.7.11.17]
- camk2b1 (120043972): calcium/calmodulin-dependent protein kinase (CaM kinase) II beta 1 [K04515; EC 2.7.11.17]
- 120046117: calcium/calmodulin-dependent protein kinase type II delta chain-like isoform X1 [K04515; EC 2.7.11.17]
- 120046553: calcium/calmodulin-dependent protein kinase type II subunit gamma-like [K04515; EC 2.7.11.17]
- 120049576: calcium/calmodulin-dependent protein kinase type II delta chain-like isoform X1 [K04515; EC 2.7.11.17]
- 120056652: calcium/calmodulin-dependent protein kinase type II subunit alpha isoform X1 [K04515; EC 2.7.11.17]
- 120062966: calcium/calmodulin-dependent protein kinase type II subunit beta-like [K04515; EC 2.7.11.17]
- 120025440: guanine nucleotide-binding protein G(q) subunit alpha-like isoform X1 [K04634]
- 120044949: guanine nucleotide-binding protein G(q) subunit alpha-like [K04634]
- 120050950: guanine nucleotide-binding protein G(q) subunit alpha isoform X1 [K04634]
- 120063082: guanine nucleotide-binding protein G(q) subunit alpha-like [K04634]
- 120060148: inositol 1,4,5-trisphosphate receptor type 1-like isoform X1 [K04958]
- 120065278: inositol 1,4,5-trisphosphate receptor type 1-like [K04958]
- 120038727: actin, cytoplasmic 1-like [K05692]
- 120041380: actin, non-muscle 6.2 isoform X1 [K05692]
- 120042723: actin, non-muscle 6.2 isoform X1 [K05692]
- 120043634: actin, cytoplasmic 1 [K05692]
- 120019373: 1-phosphatidylinositol 4,5-bisphosphate phosphodiesterase beta-1-like [K05858; EC 3.1.4.11]
- 120019374: 1-phosphatidylinositol 4,5-bisphosphate phosphodiesterase beta-4-like [K05858; EC 3.1.4.11]
- 120023250: LOW QUALITY PROTEIN: 1-phosphatidylinositol 4,5-bisphosphate phosphodiesterase beta-1-like [K05858; EC 3.1.4.11]
- plcb2 (120023312): 1-phosphatidylinositol 4,5-bisphosphate phosphodiesterase beta-2 [K05858; EC 3.1.4.11]
- 120023930: 1-phosphatidylinositol 4,5-bisphosphate phosphodiesterase beta-1-like [K05858; EC 3.1.4.11]
- 120024510: 1-phosphatidylinositol 4,5-bisphosphate phosphodiesterase beta-4-like [K05858; EC 3.1.4.11]
- 120043354: 1-phosphatidylinositol 4,5-bisphosphate phosphodiesterase beta-3-like [K05858; EC 3.1.4.11]
- plcb3 (120049827): 1-phosphatidylinositol 4,5-bisphosphate phosphodiesterase beta-3 [K05858; EC 3.1.4.11]
- 120060363: 1-phosphatidylinositol 4,5-bisphosphate phosphodiesterase beta-1-like isoform X1 [K05858; EC 3.1.4.11]
- myo3a (120050664): myosin-IIIa [K08834; EC 2.7.11.1]
- myo3b (120057865): myosin-IIIb [K08834; EC 2.7.11.1]
- 120025355: diacylglycerol lipase-alpha-like [K13806; EC 3.1.1.116]
- daglb (120029744): diacylglycerol lipase-beta isoform X1 [K13806; EC 3.1.1.116]
- 120046796: diacylglycerol lipase-beta-like [K13806; EC 3.1.1.116]
- 120056868: LOW QUALITY PROTEIN: diacylglycerol lipase-alpha-like [K13806; EC 3.1.1.116]
- 120026507: serine/threonine-protein phosphatase with EF-hands 2-like isoform X1 [K13807; EC 3.1.3.16]
- 120050732: serine/threonine-protein phosphatase with EF-hands 2 [K13807; EC 3.1.3.16]
